AGORA2 Dorea longicatena ERR2221186: Glyoxylate and dicarboxylate metabolism
Organism: Dorea longicatena ERR2221186
7 reactions and 11 genes.

1. Formate Dehydrogenase, EC 1.2.1.2
   Formate + NAD+ → CO2 + NADH  (cytosol)
   Genes: ERR2221186.contigs.RAST.CDS.2019
   Rhea 15988; KEGG R00519; MetaNetX MNXR99475

2. Glyoxylate Oxidase
   glyoxylate + H2O + NAD+ → 2 H+ + NADH + oxalate(2-)  (cytosol)
   Genes: ERR2221186.contigs.RAST.CDS.34
   MetaNetX MNXR100304

3. lacaldehyde reductase (S-propane-1,2-diol forming), EC 1.1.1.77
   H+ + (S)-lactaldehyde + NADH ⇌ (S)-propane-1,2-diol + NAD+  (cytosol)
   Genes: ERR2221186.contigs.RAST.CDS.877
   Rhea 15936; KEGG R02258; MetaNetX MNXR95714

4. Phosphoglycolate Phosphatase, EC 3.1.3.18
   2-phosphonatoglycolate(3-) + H2O → glycolate + phosphate  (cytosol)
   Genes: ERR2221186.contigs.RAST.CDS.1094 or ERR2221186.contigs.RAST.CDS.1751
   MetaNetX MNXR4193

5. L(+)-tartrate dehydratase, EC 4.2.1.32
   L-tartrate → H2O + Oxaloacetate  (cytosol)
   Genes: (ERR2221186.contigs.RAST.CDS.2564 or ERR2221186.contigs.RAST.CDS.2444) or (ERR2221186.contigs.RAST.CDS.2443 or ERR2221186.contigs.RAST.CDS.2565)
   MetaNetX MNXR8544

6. tartronate semialdehyde reductase irreversible
   2-Hydroxy-3-oxopropanoate + H+ + NADH → D-glycerate + NAD+  (cytosol)
   Genes: ERR2221186.contigs.RAST.CDS.259 or ERR2221186.contigs.RAST.CDS.459

7. tartronate semialdehyde reductase, NADP, EC 1.1.1.60
   2-Hydroxy-3-oxopropanoate + H+ + NADPH ⇌ D-glycerate + NADP+  (cytosol)
   Genes: ERR2221186.contigs.RAST.CDS.259 or ERR2221186.contigs.RAST.CDS.459
   MetaNetX MNXR6034